Organism: Spirodela polyrhiza
Source: MapMan bin assignment (MapMan store resource 545)

Core components (7):
spipo2g0058300, spipo12g0014900, spipo7g0040600, spipo14g0047800, spipo24g0019200, spipo7g0025600, spipo11g0000400

Associated factors (13):
spipo0g0081700, spipo10g0047200, spipo12g0007700, spipo13g0017300, spipo20g0011600, spipo22g0024800, spipo29g0017700, spipo4g0001900, spipo4g0081400, spipo5g0026900, spipo6g0065200, spipo7g0001600, spipo9g0049300

MapMan bin: Chromatin organisation > post-translational histone modification > PRC1 bifunctional histone ubiquitination and methylation reader complex
Identifier: 12.3.4
Parent bin: Chromatin organisation > post-translational histone modification
Child terms with annotated genes: Chromatin organisation > post-translational histone modification > PRC1 bifunctional histone ubiquitination and methylation reader complex > core components (7); Chromatin organisation > post-translational histone modification > PRC1 bifunctional histone ubiquitination and methylation reader complex > associated factors (13)
